Serine biosynthesis in Nicoliella spurrieriana SGEP1 A5

Genome GCF_023380205.1 (Bacilli); 3 of 4 orthologous groups present.

- SerA, Phosphoglycerate dehydrogenase (COG0111; EC 1.1.1.95): MOO44_RS01150 (WP_260115766.1, 313 aa), MOO44_RS01160 (WP_260115768.1, 313 aa), MOO44_RS01360 (WP_260115804.1, 318 aa), MOO44_RS01670 (WP_260115865.1, 313 aa), MOO44_RS03415 (WP_260117020.1, 386 aa), MOO44_RS03845 (WP_260117102.1, 180 aa), MOO44_RS03850 (WP_260117103.1, 149 aa)
- SerC, Phosphoserine aminotransferase (COG1932; EC 2.6.1.52): MOO44_RS03410 (WP_260117019.1, 360 aa)
- GlyA, Glycine/serine hydroxymethyltransferase (COG0112; EC 2.1.2.1): MOO44_RS00280 (WP_260115922.1, 410 aa), MOO44_RS08270 (WP_260116644.1, 414 aa)
Not found in this genome: SerB (COG0560)
